Pathway: Viral life cycle - HIV-1 - Enterobacter dykesii
KEGG pathway edy03250
Organism: Enterobacter dykesii (Prokaryotes > Bacteria > Enterobacteria > Enterobacter)
The steps and any description are KEGG's general ones. This genome's genes are matched to them by orthology.
Class: Genetic Information Processing > Information processing in viruses

## Genes
  ppiA (F0320_19905): (GenBank) peptidylprolyl isomerase A [K03767; EC 5.2.1.8]
